One subsystem of KBase model GCF_000764555.1, a genome-scale metabolic model of Candidatus Francisella endociliophora: 92 reactions and 13 genes.
The model file names no subsystems; reactions are grouped by the subsystem or pathway that their identifiers have in BiGG, VMH, KEGG or MetaCyc, so a group may be only a fragment of its pathway.

- H2O + 1-Acyl-sn-glycero-3-phosphoethanolamine hexadec-9-enoyl ⇌ H+ + Glycerophosphoethanolamine + hexadecenoate in the cytosol. Lysophospholipase L1 (2-acylglycerophosphoethanolamine, n-C16:1) (periplasm) (EC 3.1.1.5), encoded by QI37_RS00555 and QI37_RS00560.
- H2O + 2-Acyl-sn-glycero-3-phosphoethanolamine dodecanoyl ⇌ H+ + Glycerophosphoethanolamine + ddca in the cytosol. Lysophospholipase L2 (2-acylglycerophosphoethanolamine, n-C12:0) (EC 3.1.1.5), encoded by QI37_RS00555 and QI37_RS00560.
- H2O + L-2-Lysophosphatidylethanolamine ⇌ H+ + Glycerophosphoethanolamine + octadecenoate in the cytosol. Lysophospholipase L1 (2-acylglycerophosphoethanolamine, n-C18:1) (periplasm) (EC 3.1.1.5), encoded by QI37_RS00555 and QI37_RS00560.
- H2O + 2-Acyl-sn-glycero-3-phosphoethanolamine (n-C16:0) ⇌ H+ + Palmitate + Glycerophosphoethanolamine in the cytosol. Lysophospholipase L2 (2-acylglycerophosphoethanolamine, n-C16:0) (EC 3.1.1.5), encoded by QI37_RS00555 and QI37_RS00560.
- H2O + 1-hexadecanoyl-sn-glycerol 3-phosphate ⇌ 2 H+ + Glycerol-3-phosphate + Palmitate in the cytosol. Lysophospholipase L1 (2-acylglycerophosphotidate, n-C16:0) (periplasm) (EC 3.1.1.5), encoded by QI37_RS00555 and QI37_RS00560.
- H2O + 2-dodecanoyl-sn-glycerol 3-phosphate ⇌ 2 H+ + Glycerol-3-phosphate + ddca in the cytosol. Lysophospholipase L2 (2-acylglycerophosphotidate, n-C12:0) (EC 3.1.1.5), encoded by QI37_RS00555 and QI37_RS00560.
- H2O + 1-dodecanoyl-sn-glycerol 3-phosphate ⇌ H+ + Glycerol-3-phosphate + ddca in the cytosol. Lysophospholipase L1 (2-acylglycerophosphotidate, n-C12:0) (periplasm) (EC 3.1.1.5), encoded by QI37_RS00555 and QI37_RS00560.
- H2O + 2-octadec-11-enoyl-sn-glycerol 3-phosphate ⇌ 2 H+ + Glycerol-3-phosphate + octadecenoate in the cytosol. Lysophospholipase L2 (2-acylglycerophosphotidate, n-C18:1) (EC 3.1.1.5), encoded by QI37_RS00555 and QI37_RS00560.
- H2O + Glycerophosphoglycerol ⇌ H+ + Glycerol-3-phosphate + Glycerol in the cytosol. Glycerophosphodiester phosphodiesterase (Glycerophosphoglycerol) (EC 3.1.4.46), encoded by QI37_RS09395.
- H2O + 1-octadec-11-enoyl-sn-glycerol 3-phosphate ⇌ 2 H+ + Glycerol-3-phosphate + octadecenoate in the cytosol. Lysophospholipase L1 (2-acylglycerophosphotidate, n-C18:1) (periplasm) (EC 3.1.1.5), encoded by QI37_RS00555 and QI37_RS00560.
- NADP + Glycerol-3-phosphate ⇌ NADPH + H+ + Glycerone-phosphate in the cytosol. sn-Glycerol-3-phosphate:NADP+ 2-oxidoreductase (EC 1.1.1.94), encoded by QI37_RS04570.
- NAD + Glycerol-3-phosphate ⇌ NADH + H+ + Glycerone-phosphate in the cytosol. sn-Glycerol-3-phosphate:NAD+ 2-oxidoreductase (EC 1.1.1.8, 1.1.1.94), encoded by QI37_RS04570.
- H+ + Glycerol-3-phosphate + Octadecanoyl-ACP → ACP + 1-octadecanoyl-sn-glycerol 3-phosphate in the cytosol. glycerol-3-phosphate acyltransferase (C18:0) (EC 2.3.1.15), encoded by QI37_RS09435 and QI37_RS08915.
- H2O + 1-octadecanoyl-sn-glycerol 3-phosphate ⇌ H+ + Glycerol-3-phosphate + ocdca in the cytosol. Lysophospholipase L1 (2-acylglycerophosphotidate, n-C18:0) (periplasm) (EC 3.1.1.5), encoded by QI37_RS00555 and QI37_RS00560.
- Glycerol-3-phosphate + CDP-1,2-dihexadecanoylglycerol ⇌ CMP + Phosphatidylglycerophosphate dihexadecanoyl in the cytosol. Phosphatidylglycerol synthase (n-C16:0) (EC 2.7.8.5), encoded by QI37_RS07420 and QI37_RS08025.
- Glycerol-3-phosphate + CDP-1,2-dioctadec-11-enoylglycerol ⇌ CMP + Phosphatidylglycerophosphate dioctadec-11-enoyl in the cytosol. Phosphatidylglycerol synthase (n-C18:1) (EC 2.7.8.5), encoded by QI37_RS07420 and QI37_RS08025.
- H2O + 2-octadecanoyl-sn-glycerol 3-phosphate ⇌ 2 H+ + Glycerol-3-phosphate + ocdca in the cytosol. Lysophospholipase L2 (2-acylglycerophosphotidate, n-C18:0) (EC 3.1.1.5), encoded by QI37_RS00555 and QI37_RS00560.
- H2O + 2-hexadec-9-enoyl-sn-glycerol 3-phosphate ⇌ 2 H+ + Glycerol-3-phosphate + hexadecenoate in the cytosol. Lysophospholipase L2 (2-acylglycerophosphotidate, n-C16:1) (EC 3.1.1.5), encoded by QI37_RS00555 and QI37_RS00560.
- Glycerol-3-phosphate + Dodecanoyl-ACP → ACP + 1-dodecanoyl-sn-glycerol 3-phosphate in the cytosol. glycerol-3-phosphate acyltransferase (C12:0) (EC 2.3.1.15), encoded by QI37_RS09435 and QI37_RS08915.
- Glycerol-3-phosphate + CDP-1,2-dioctadecanoylglycerol ⇌ CMP + Phosphatidylglycerophosphate dioctadecanoyl in the cytosol. Phosphatidylglycerol synthase (n-C18:0) (EC 2.7.8.5), encoded by QI37_RS07420 and QI37_RS08025.
- H2O + 2-hexadecanoyl-sn-glycerol 3-phosphate ⇌ 2 H+ + Glycerol-3-phosphate + Palmitate in the cytosol. Lysophospholipase L2 (2-acylglycerophosphotidate, n-C16:0) (EC 3.1.1.5), encoded by QI37_RS00555 and QI37_RS00560.
- Glycerol-3-phosphate + Myristoyl-ACP → ACP + 1-tetradecanoyl-sn-glycerol 3-phosphate in the cytosol. glycerol-3-phosphate acyltransferase (C14:0) (EC 2.3.1.15), encoded by QI37_RS09435 and QI37_RS08915.
- H2O + 1-tetradecanoyl-sn-glycerol 3-phosphate ⇌ H+ + Glycerol-3-phosphate + Myristic acid in the cytosol. Lysophospholipase L1 (2-acylglycerophosphotidate, n-C14:0) (periplasm) (EC 3.1.1.5), encoded by QI37_RS00555 and QI37_RS00560.
- 2 H+ + Glycerol-3-phosphate + Octadecenoyl-ACP → ACP + 1-octadec-11-enoyl-sn-glycerol 3-phosphate in the cytosol. glycerol-3-phosphate acyltransferase (C18:1) (EC 2.3.1.15), encoded by QI37_RS09435 and QI37_RS08915.
- Glycerol-3-phosphate + CDP-1,2-ditetradec-7-enoylglycerol ⇌ CMP + Phosphatidylglycerophosphate ditetradec-7-enoyl in the cytosol. Phosphatidylglycerol synthase (n-C14:1) (EC 2.7.8.5), encoded by QI37_RS07420 and QI37_RS08025.
- CTP + Glycerol-3-phosphate ⇌ PPi + CDPglycerol in the cytosol. CTP:sn-glycerol-3-phosphate cytidylyltransferase (EC 2.7.7.39), encoded by QI37_RS08535.
- H2O + 2-tetradecanoyl-sn-glycerol 3-phosphate ⇌ 2 H+ + Glycerol-3-phosphate + Myristic acid in the cytosol. Lysophospholipase L2 (2-acylglycerophosphotidate, n-C14:0) (EC 3.1.1.5), encoded by QI37_RS00555 and QI37_RS00560.
- 2 H+ + Glycerol-3-phosphate + Tetradecenoyl-ACP → ACP + 1-tetradec-7-enoyl-sn-glycerol 3-phosphate in the cytosol. glycerol-3-phosphate acyltransferase (C14:1) (EC 2.3.1.15), encoded by QI37_RS09435 and QI37_RS08915.
- H2O + 1-tetradec-7-enoyl-sn-glycerol 3-phosphate → 2 H+ + Glycerol-3-phosphate + tetradecenoate in the cytosol. Lysophospholipase L1 (2-acylglycerophosphotidate, n-C14:1) (periplasm) (EC 3.1.1.5), encoded by QI37_RS00555 and QI37_RS00560.
- Glycerol-3-phosphate + CDP-1,2-ditetradecanoylglycerol ⇌ CMP + Phosphatidylglycerophosphate ditetradecanoyl in the cytosol. Phosphatidylglycerol synthase (n-C14:0) (EC 2.7.8.5), encoded by QI37_RS07420 and QI37_RS08025.
- 2 H+ + Glycerol-3-phosphate + Hexadecenoyl-ACP → ACP + 1-hexadec-9-enoyl-sn-glycerol 3-phosphate in the cytosol. glycerol-3-phosphate acyltransferase (C16:1) (EC 2.3.1.15), encoded by QI37_RS09435 and QI37_RS08915.
- H2O + 1-hexadec-9-enoyl-sn-glycerol 3-phosphate ⇌ 2 H+ + Glycerol-3-phosphate + hexadecenoate in the cytosol. Lysophospholipase L1 (2-acylglycerophosphotidate, n-C16:1) (periplasm) (EC 3.1.1.5), encoded by QI37_RS00555 and QI37_RS00560.
- 2 H+ + Glycerol-3-phosphate + Palmitoyl-ACP → ACP + 1-hexadecanoyl-sn-glycerol 3-phosphate in the cytosol. glycerol-3-phosphate acyltransferase (C16:0) (EC 2.3.1.15), encoded by QI37_RS09435 and QI37_RS08915.
- Glycerol-3-phosphate + CDP-1,2-didodecanoylglycerol ⇌ CMP + Phosphatidylglycerophosphate didodecanoyl in the cytosol. Phosphatidylglycerol synthase (n-C12:0) (EC 2.7.8.5), encoded by QI37_RS07420 and QI37_RS08025.
- Glycerol-3-phosphate + CDP-1,2-dihexadec-9-enoylglycerol ⇌ CMP + Phosphatidylglycerophosphate dihexadec-9-enoyl in the cytosol. Phosphatidylglycerol synthase (n-C16:1) (EC 2.7.8.5), encoded by QI37_RS07420 and QI37_RS08025.
- H2O + 1-Acyl-sn-glycero-3-phosphoglycerol hexadec-9-enoyl ⇌ H+ + Glycerophosphoglycerol + hexadecenoate in the cytosol. Lysophospholipase L1 (2-acylglycerophosphoglycerol, n-C16:1) (periplasm) (EC 3.1.1.5), encoded by QI37_RS00555 and QI37_RS00560.
- H2O + 2-Acyl-sn-glycero-3-phosphoglycerol dodecanoyl ⇌ H+ + ddca + Glycerophosphoglycerol in the cytosol. Lysophospholipase L2 (2-acylglycerophosphoglycerol, n-C12:0) (EC 3.1.1.5), encoded by QI37_RS00555 and QI37_RS00560.
- H2O + 1-Acyl-sn-glycero-3-phosphoethanolamine dodecanoyl ⇌ H+ + Glycerophosphoethanolamine + ddca in the cytosol. Lysophospholipase L1 (2-acylglycerophosphoethanolamine, n-C12:0) (periplasm) (EC 3.1.1.5), encoded by QI37_RS00555 and QI37_RS00560.
- H2O + 2-Acyl-sn-glycero-3-phosphoethanolamine octadec-11-enoyl ⇌ H+ + Glycerophosphoethanolamine + octadecenoate in the cytosol. Lysophospholipase L2 (2-acylglycerophosphoethanolamine, n-C18:1) (EC 3.1.1.5), encoded by QI37_RS00555 and QI37_RS00560.
- H2O + 2-Acyl-sn-glycero-3-phosphoethanolamine tetradecanoyl ⇌ H+ + Glycerophosphoethanolamine + Myristic acid in the cytosol. Lysophospholipase L2 (2-acylglycerophosphoethanolamine, n-C14:0) (EC 3.1.1.5), encoded by QI37_RS00555 and QI37_RS00560.
- H2O + 2-Acyl-sn-glycero-3-phosphoethanolamine (n-C18:0) ⇌ H+ + Glycerophosphoethanolamine + ocdca in the cytosol. Lysophospholipase L2 (2-acylglycerophosphoethanolamine, n-C18:0) (EC 3.1.1.5), encoded by QI37_RS00555 and QI37_RS00560.
- H2O + 1-Acyl-sn-glycero-3-phosphoethanolamine tetradecanoyl ⇌ H+ + Glycerophosphoethanolamine + Myristic acid in the cytosol. Lysophospholipase L1 (2-acylglycerophosphoethanolamine, n-C14:0) (periplasm) (EC 3.1.1.5), encoded by QI37_RS00555 and QI37_RS00560.
- H2O + Glycerophosphoethanolamine → H+ + Glycerol-3-phosphate + Aminoethanol in the cytosol. sn-Glycero-3-phosphoethanolamine glycerophosphohydrolase (EC 3.1.4.2, 3.1.4.46), encoded by QI37_RS09395.
- H2O + 1-Acyl-sn-glycero-3-phosphoethanolamine hexadecanoyl ⇌ H+ + Palmitate + Glycerophosphoethanolamine in the cytosol. Lysophospholipase L1 (2-acylglycerophosphoethanolamine, n-C16:0) (periplasm) (EC 3.1.1.5), encoded by QI37_RS00555 and QI37_RS00560.
- H2O + 1-Acyl-sn-glycero-3-phosphoglycerol hexadecanoyl ⇌ H+ + Palmitate + Glycerophosphoglycerol in the cytosol. Lysophospholipase L1 (2-acylglycerophosphoglycerol, n-C16:0) (periplasm) (EC 3.1.1.5), encoded by QI37_RS00555 and QI37_RS00560.
- H2O + 2-Acyl-sn-glycero-3-phosphoglycerol hexadecanoyl ⇌ H+ + Palmitate + Glycerophosphoglycerol in the cytosol. Lysophospholipase L2 (2-acylglycerophosphoglycerol, n-C16:0) (EC 3.1.1.5), encoded by QI37_RS00555 and QI37_RS00560.
- H2O + 1-Acyl-sn-glycero-3-phosphoglycerol octadecanoyl ⇌ H+ + ocdca + Glycerophosphoglycerol in the cytosol. Lysophospholipase L1 (2-acylglycerophosphoglycerol, n-C18:0) (periplasm) (EC 3.1.1.5), encoded by QI37_RS00555 and QI37_RS00560.
- H2O + 2-Acyl-sn-glycero-3-phosphoglycerol octadecanoyl ⇌ H+ + ocdca + Glycerophosphoglycerol in the cytosol. Lysophospholipase L2 (2-acylglycerophosphoglycerol, n-C18:0) (EC 3.1.1.5), encoded by QI37_RS00555 and QI37_RS00560.
- H+ + ocdca + 1-Acyl-sn-glycero-3-phosphoglycerol octadecanoyl → H2O + Phosphatidylglycerol dioctadecanoyl in the cytosol. Phospholipase A2 (phosphatidylglycerol, n-C18:0) (periplasm) (EC 3.1.1.4), no gene assigned.
- H+ + ocdca + 2-octadecanoyl-sn-glycerol 3-phosphate → H2O + 1,2-dioctadecanoyl-sn-glycerol 3-phosphate in the cytosol. Phospholipase A1 (phosphatidate, n-C18:0) (periplasm) (EC 3.1.1.32), no gene assigned.
- CTP + 1,2-dioctadecanoyl-sn-glycerol 3-phosphate ⇌ PPi + H+ + CDP-1,2-dioctadecanoylglycerol in the cytosol. CDP-diacylglycerol synthetase (n-C18:0) (EC 2.7.7.41), encoded by QI37_RS07410.
- L-Serine + CDP-1,2-dioctadecanoylglycerol → CMP + 2 H+ + phosphatidylserine dioctadecanoyl in the cytosol. Phosphatidylserine syntase (n-C18:0) (EC 2.7.8.8), encoded by QI37_RS04770.
- 2 H+ + phosphatidylserine dioctadecanoyl ⇌ CO2 + phosphatidylethanolamine dioctadecanoyl in the cytosol. Phosphatidylserine decarboxylase (n-C18:0) (EC 4.1.1.65), encoded by QI37_RS04090.
- ATP + 1,2-Diacyl-sn-glycerol dioctadecanoyl ⇌ ADP + 1,2-dioctadecanoyl-sn-glycerol 3-phosphate in the cytosol. diacylglycerol kinase (n-C18:0) (EC 2.7.1.107), encoded by QI37_RS06610.
- H2O + 1-Acyl-sn-glycero-3-phosphoglycerol tetradec-7-enoyl ⇌ H+ + Glycerophosphoglycerol + tetradecenoate in the cytosol. Lysophospholipase L1 (2-acylglycerophosphoglycerol, n-C14:1) (periplasm) (EC 3.1.1.5), encoded by QI37_RS00555 and QI37_RS00560.
- H2O + 2-Acyl-sn-glycero-3-phosphoglycerol tetradecanoyl ⇌ H+ + Glycerophosphoglycerol + Myristic acid in the cytosol. Lysophospholipase L2 (2-acylglycerophosphoglycerol, n-C14:0) (EC 3.1.1.5), encoded by QI37_RS00555 and QI37_RS00560.
- H2O + 2-Acyl-sn-glycero-3-phosphoglycerol octadec-11-enoyl ⇌ H+ + Glycerophosphoglycerol + octadecenoate in the cytosol. Lysophospholipase L2 (2-acylglycerophosphoglycerol, n-C18:1) (EC 3.1.1.5), encoded by QI37_RS00555 and QI37_RS00560.
- H2O + 1-Acyl-sn-glycero-3-phosphoglycerol dodecanoyl ⇌ H+ + ddca + Glycerophosphoglycerol in the cytosol. Lysophospholipase L1 (2-acylglycerophosphoglycerol, n-C12:0) (periplasm) (EC 3.1.1.5), encoded by QI37_RS00555 and QI37_RS00560.
- H2O + 1-Acyl-sn-glycero-3-phosphoglycerol tetradecanoyl ⇌ H+ + Glycerophosphoglycerol + Myristic acid in the cytosol. Lysophospholipase L1 (2-acylglycerophosphoglycerol, n-C14:0) (periplasm) (EC 3.1.1.5), encoded by QI37_RS00555 and QI37_RS00560.
- H2O + 1-Acyl-sn-glycero-3-phosphoglycerol octadec-11-enoyl ⇌ H+ + Glycerophosphoglycerol + octadecenoate in the cytosol. Lysophospholipase L1 (2-acylglycerophosphoglycerol, n-C18:1) (periplasm) (EC 3.1.1.5), encoded by QI37_RS00555 and QI37_RS00560.
- H2O + 2-Acyl-sn-glycero-3-phosphoglycerol hexadec-9-enoyl ⇌ H+ + Glycerophosphoglycerol + hexadecenoate in the cytosol. Lysophospholipase L2 (2-acylglycerophosphoglycerol, n-C16:1) (EC 3.1.1.5), encoded by QI37_RS00555 and QI37_RS00560.
- H2O + 2-Acyl-sn-glycero-3-phosphoethanolamine hexadec-9-enoyl ⇌ H+ + Glycerophosphoethanolamine + hexadecenoate in the cytosol. Lysophospholipase L2 (2-acylglycerophosphoethanolamine, n-C16:1) (EC 3.1.1.5), encoded by QI37_RS00555 and QI37_RS00560.
- H2O + 1-Acyl-sn-glycero-3-phosphoethanolamine tetradec-7-enoyl ⇌ H+ + Glycerophosphoethanolamine + tetradecenoate in the cytosol. Lysophospholipase L1 (2-acylglycerophosphoethanolamine, n-C14:1) (periplasm) (EC 3.1.1.5), encoded by QI37_RS00555 and QI37_RS00560.
- ATP + 1,2-Diacyl-sn-glycerol ditetradec-7-enoyl ⇌ ADP + 1,2-ditetradec-7-enoyl-sn-glycerol 3-phosphate in the cytosol. diacylglycerol kinase (n-C14:1) (EC 2.7.1.107), encoded by QI37_RS06610.
- CTP + 1,2-ditetradec-7-enoyl-sn-glycerol 3-phosphate ⇌ PPi + H+ + CDP-1,2-ditetradec-7-enoylglycerol in the cytosol. CDP-diacylglycerol synthetase (n-C14:1) (EC 2.7.7.41), encoded by QI37_RS07410.
- L-Serine + CDP-1,2-ditetradec-7-enoylglycerol → CMP + 2 H+ + phosphatidylserine ditetradec-7-enoyl in the cytosol. Phosphatidylserine syntase (n-C14:1) (EC 2.7.8.8), encoded by QI37_RS04770.
- 2 H+ + phosphatidylserine ditetradec-7-enoyl ⇌ CO2 + phosphatidylethanolamine ditetradec-7-enoyl in the cytosol. Phosphatidylserine decarboxylase (n-C14:1) (EC 4.1.1.65), encoded by QI37_RS04090.
- H2O + Glycerophosphocholine → H+ + Glycerol-3-phosphate + Choline in the cytosol. sn-Glycero-3-phosphocholine glycerophosphohydrolase (EC 3.1.4.2, 3.1.4.46), encoded by QI37_RS09395.
- ATP + 1,2-Diacyl-sn-glycerol dioctadec-11-enoyl ⇌ ADP + 1,2-dioctadec-11-enoyl-sn-glycerol 3-phosphate in the cytosol. diacylglycerol kinase (n-C18:1) (EC 2.7.1.107), encoded by QI37_RS06610.
- CTP + 1,2-dioctadec-11-enoyl-sn-glycerol 3-phosphate ⇌ PPi + H+ + CDP-1,2-dioctadec-11-enoylglycerol in the cytosol. CDP-diacylglycerol synthetase (n-C18:1) (EC 2.7.7.41), encoded by QI37_RS07410.
- L-Serine + CDP-1,2-dioctadec-11-enoylglycerol → CMP + 2 H+ + phosphatidylserine dioctadec-11-enoyl in the cytosol. Phosphatidylserine syntase (n-C18:1) (EC 2.7.8.8), encoded by QI37_RS04770.
- 2 H+ + phosphatidylserine dioctadec-11-enoyl ⇌ CO2 + phosphatidylethanolamine dioctadec-11-enoyl in the cytosol. Phosphatidylserine decarboxylase (n-C18:1) (EC 4.1.1.65), encoded by QI37_RS04090.
- ATP + 1,2-Diacyl-sn-glycerol dihexadecanoyl ⇌ ADP + 1,2-dihexadecanoyl-sn-glycerol 3-phosphate in the cytosol. diacylglycerol kinase (n-C16:0) (EC 2.7.1.107), encoded by QI37_RS06610.
- CTP + 1,2-dihexadecanoyl-sn-glycerol 3-phosphate ⇌ PPi + H+ + CDP-1,2-dihexadecanoylglycerol in the cytosol. CDP-diacylglycerol synthetase (n-C16:0) (EC 2.7.7.41), encoded by QI37_RS07410.
- L-Serine + CDP-1,2-dihexadecanoylglycerol → CMP + 2 H+ + phosphatidylserine dihexadecanoyl in the cytosol. Phosphatidylserine syntase (n-C16:0) (EC 2.7.8.8), encoded by QI37_RS04770.
- 2 H+ + phosphatidylserine dihexadecanoyl ⇌ CO2 + phosphatidylethanolamine dihexadecanoyl in the cytosol. Phosphatidylserine decarboxylase (n-C16:0) (EC 4.1.1.65), encoded by QI37_RS04090.
- H2O + 2-Acyl-sn-glycero-3-phosphoglycerol tetradec-7-enoyl → H+ + Glycerophosphoglycerol + tetradecenoate in the cytosol. Lysophospholipase L2 (2-acylglycerophosphoglycerol, n-C14:1) (EC 3.1.1.5), encoded by QI37_RS00555 and QI37_RS00560.
- H2O + 2-Acyl-sn-glycero-3-phosphoethanolamine tetradec-7-enoyl → H+ + Glycerophosphoethanolamine + tetradecenoate in the cytosol. Lysophospholipase L2 (2-acylglycerophosphoethanolamine, n-C14:1) (EC 3.1.1.5), encoded by QI37_RS00555 and QI37_RS00560.
- H2O + H+ + L-2-Lysophosphatidylethanolamine → Glycerophosphoethanolamine + ocdca in the cytosol. Lysophospholipase L1 (2-acylglycerophosphoethanolamine, n-C18:0) (periplasm) (EC 3.1.1.5), encoded by QI37_RS00555 and QI37_RS00560.
- H2O + 2-tetradec-7-enoyl-sn-glycerol 3-phosphate → 2 H+ + Glycerol-3-phosphate + tetradecenoate in the cytosol. Lysophospholipase L2 (2-acylglycerophosphotidate, n-C14:1) (EC 3.1.1.5), encoded by QI37_RS00555 and QI37_RS00560.
- ATP + 1,2-Diacyl-sn-glycerol didodecanoyl ⇌ ADP + 1,2-didodecanoyl-sn-glycerol 3-phosphate in the cytosol. diacylglycerol kinase (n-C12:0) (EC 2.7.1.107), encoded by QI37_RS06610.
- CTP + 1,2-didodecanoyl-sn-glycerol 3-phosphate ⇌ PPi + H+ + CDP-1,2-didodecanoylglycerol in the cytosol. CDP-diacylglycerol synthetase (n-C12:0) (EC 2.7.7.41), encoded by QI37_RS07410.
- L-Serine + CDP-1,2-didodecanoylglycerol → CMP + 2 H+ + phosphatidylserine didodecanoyl in the cytosol. Phosphatidylserine syntase (n-C12:0) (EC 2.7.8.8), encoded by QI37_RS04770.
- 2 H+ + phosphatidylserine didodecanoyl ⇌ CO2 + phosphatidylethanolamine didodecanoyl in the cytosol. Phosphatidylserine decarboxylase (n-C12:0) (EC 4.1.1.65), encoded by QI37_RS04090.
- ATP + 1,2-Diacyl-sn-glycerol ditetradecanoyl ⇌ ADP + 1,2-ditetradecanoyl-sn-glycerol 3-phosphate in the cytosol. diacylglycerol kinase (n-C14:0) (EC 2.7.1.107), encoded by QI37_RS06610.
- CTP + 1,2-ditetradecanoyl-sn-glycerol 3-phosphate ⇌ PPi + H+ + CDP-1,2-ditetradecanoylglycerol in the cytosol. CDP-diacylglycerol synthetase (n-C14:0) (EC 2.7.7.41), encoded by QI37_RS07410.
- L-Serine + CDP-1,2-ditetradecanoylglycerol → CMP + 2 H+ + phosphatidylserine ditetradecanoyl in the cytosol. Phosphatidylserine syntase (n-C14:0) (EC 2.7.8.8), encoded by QI37_RS04770.
- 2 H+ + phosphatidylserine ditetradecanoyl ⇌ CO2 + phosphatidylethanolamine ditetradecanoyl in the cytosol. Phosphatidylserine decarboxylase (n-C14:0) (EC 4.1.1.65), encoded by QI37_RS04090.
- ATP + 1,2-Diacyl-sn-glycerol dihexadec-9-enoyl ⇌ ADP + 1,2-dihexadec-9-enoyl-sn-glycerol 3-phosphate in the cytosol. diacylglycerol kinase (n-C16:1) (EC 2.7.1.107), encoded by QI37_RS06610.
- CTP + 1,2-dihexadec-9-enoyl-sn-glycerol 3-phosphate ⇌ PPi + H+ + CDP-1,2-dihexadec-9-enoylglycerol in the cytosol. CDP-diacylglycerol synthetase (n-C16:1) (EC 2.7.7.41), encoded by QI37_RS07410.
- L-Serine + CDP-1,2-dihexadec-9-enoylglycerol → CMP + 2 H+ + phosphatidylserine dihexadec-9-enoyl in the cytosol. Phosphatidylserine syntase (n-C16:1) (EC 2.7.8.8), encoded by QI37_RS04770.
- 2 H+ + phosphatidylserine dihexadec-9-enoyl ⇌ CO2 + phosphatidylethanolamine dihexadec-9enoyl in the cytosol. Phosphatidylserine decarboxylase (n-C16:1) (EC 4.1.1.65), encoded by QI37_RS04090.

Subsystem: Glycerophospholipid metabolism